Mismatch repair - Nodularia spumigena
KEGG pathway nsp03430
Organism: Nodularia spumigena (Prokaryotes > Bacteria > Cyanobacteriota > Nodularia)
Genes are placed on KEGG's reference pathway by orthology. The organism may not use every step.
Class: Genetic Information Processing > Replication and repair

[Genes]
* mutS2 (BMF81_02265): endonuclease MutS2 [K07456]
* pcrA (BMF81_00847): ATP-dependent DNA helicase PcrA [K03657; EC 5.6.2.4]
* xseA (BMF81_04164): exodeoxyribonuclease 7 large subunit [K03601; EC 3.1.11.6]
* xseB (BMF81_04163): exodeoxyribonuclease 7 small subunit [K03602; EC 3.1.11.6]
* recJ (BMF81_04298): single-stranded-DNA-specific exonuclease RecJ [K07462; EC 3.1.-.-]
* ssb (BMF81_03897): single-stranded DNA-binding protein [K03111]
* dnaE (BMF81_01706): DNA polymerase III subunit alpha [K02337; EC 2.7.7.7]
* dnaX (BMF81_04617): DNA polymerase III subunit gamma/tau [K02343; EC 2.7.7.7]
* holA (BMF81_02652): DNA polymerase III subunit delta [K02340; EC 2.7.7.7]
* holB (BMF81_00717): DNA polymerase III subunit delta' [K02341; EC 2.7.7.7]
* ligA (BMF81_00795): DNA ligase [K01972; EC 6.5.1.2]
* dpnM (BMF81_01163): modification methylase DpnIIA [K06223; EC 2.1.1.72]
